GMP biosynthesis in Legionella feeleii

Class: Purine metabolism. Proteins placed by automatic annotation (unreviewed entries).

Sub-pathway: GMP from XMP (L-Gln route)
Step 1 of 1: GMP synthase (glutamine-hydrolyzing) (EC 6.3.5.2). Genes: guaA (Lfee_0955, A0A0W0U1L9)
  XMP + L-glutamine + ATP + H2O = GMP + L-glutamate + AMP + diphosphate + 2 H(+) [RHEA:11680]
